A KEGG organism pathway
Organism: Pyrolobus fumarii (Prokaryotes > Archaea > Thermoproteota > Pyrolobus)
Derived from the reference map by orthology, which does not show that the pathway is active here.

Reaction sequence 1:
Step 1: D-Fructose 6-phosphate <=> D-arabino-Hex-3-ulose 6-phosphate. D-arabino-Hex-3-ulose 6-phosphate <=> D-Fructose 6-phosphate (R05339, EC 5.3.1.27). Catalysed by 6-phospho-3-hexuloisomerase: Pyrfu_0251.
Step 2: D-arabino-Hex-3-ulose 6-phosphate <=> D-Ribulose 5-phosphate. D-Ribulose 5-phosphate + Formaldehyde <=> D-arabino-Hex-3-ulose 6-phosphate (R05338, EC 4.1.2.43). Catalysed by 3-hexulose-6-phosphate synthase: Pyrfu_0648.
Step 3: D-Ribulose 5-phosphate <=> D-Ribose 5-phosphate. D-Ribose 5-phosphate <=> D-Ribulose 5-phosphate (R01056, EC 5.3.1.6). Catalysed by ribose 5-phosphate isomerase A: Pyrfu_0602.

Reaction sequence 2 (genes listed for only part of it):
Step 1: D-Fructose 6-phosphate + D-Glyceraldehyde 3-phosphate <=> D-Erythrose 4-phosphate + D-Xylulose 5-phosphate (R01067, EC 2.2.1.1). Catalysed by transketolase: Pyrfu_1470, Pyrfu_1471.
Step 2: D-Erythrose 4-phosphate + D-Fructose 6-phosphate <=> Sedoheptulose 7-phosphate + D-Glyceraldehyde 3-phosphate. Reaction R08575. No gene is listed for this step.
Step 3: Sedoheptulose 7-phosphate + D-Glyceraldehyde 3-phosphate <=> D-Ribose 5-phosphate + D-Xylulose 5-phosphate (R01641, EC 2.2.1.1). Catalysed by transketolase: Pyrfu_1470, Pyrfu_1471.
Step 4: D-Xylulose 5-phosphate <=> D-Ribulose 5-phosphate. Reaction R01529. No gene is listed for this step.
Step 5: D-Ribulose 5-phosphate <=> D-Ribose 5-phosphate. Reaction R01056 (Pyrfu_0602), as in step 3 of reaction sequence 1.

Further reactions:
D-Fructose 6-phosphate <=> alpha-D-Glucose 6-phosphate. alpha-D-Glucose 6-phosphate <=> D-Fructose 6-phosphate (R13199, EC 5.3.1.9). Catalysed by glucose/mannose-6-phosphate isomerase: Pyrfu_0065.
alpha-D-Glucose 6-phosphate <=> beta-D-Glucose 6-phosphate (R02739, EC 5.3.1.9). Catalysed by glucose/mannose-6-phosphate isomerase: Pyrfu_0065.
D-Fructose 1,6-bisphosphate <=> D-Glyceraldehyde 3-phosphate. D-Fructose 1,6-bisphosphate <=> Glycerone phosphate + D-Glyceraldehyde 3-phosphate (R01068, EC 4.1.2.13). Catalysed by fructose 1,6-bisphosphate aldolase/phosphatase: Pyrfu_1765.
D-Ribose 5-phosphate <=> 5-Phospho-alpha-D-ribose 1-diphosphate. ATP + D-Ribose 5-phosphate <=> AMP + 5-Phospho-alpha-D-ribose 1-diphosphate (R01049, EC 2.7.6.1). Catalysed by ribose-phosphate pyrophosphokinase: Pyrfu_0705.
D-Glyceraldehyde => D-Glycerate. D-Glyceraldehyde + H2O + Oxidized ferredoxin <=> D-Glycerate + H+ + Reduced ferredoxin (R08571, EC 1.2.7.5). Catalysed by aldehyde:ferredoxin oxidoreductase: Pyrfu_1589, Pyrfu_1808.
D-Fructose 1,6-bisphosphate => D-Fructose 6-phosphate. D-Fructose 1,6-bisphosphate + H2O <=> D-Fructose 6-phosphate + Orthophosphate (R00762, EC 3.1.3.11). Catalysed by fructose 1,6-bisphosphate aldolase/phosphatase: Pyrfu_1765.
alpha-D-Glucose 6-phosphate <=> beta-D-Fructose 6-phosphate (R02740, EC 5.3.1.9). Catalysed by glucose/mannose-6-phosphate isomerase: Pyrfu_0065.
D-Ribose <=> D-Ribose 5-phosphate. ATP + D-Ribose <=> ADP + D-Ribose 5-phosphate (R01051, EC 2.7.1.15). Catalysed by ribokinase: Pyrfu_0897.
alpha-D-Ribose 1-phosphate <=> D-Ribose 5-phosphate (R01057, EC 5.4.2.2). Catalysed by phosphomannomutase / phosphoglucomutase: Pyrfu_1421.
2-Deoxy-D-ribose 5-phosphate <=> D-Glyceraldehyde 3-phosphate. 2-Deoxy-D-ribose 5-phosphate <=> D-Glyceraldehyde 3-phosphate + Acetaldehyde (R01066, EC 4.1.2.4). Catalysed by deoxyribose-phosphate aldolase: Pyrfu_1292.
Deoxyribose <=> 2-Deoxy-D-ribose 5-phosphate. 2-Deoxy-D-ribose 5-phosphate + ADP <=> Deoxyribose + ATP (R02750, EC 2.7.1.15). Catalysed by ribokinase: Pyrfu_0897.

Compounds on the reference map, across all species:
Pyruvate; D-Glucose; D-Fructose 6-phosphate; D-Ribose 5-phosphate; D-Glyceraldehyde 3-phosphate; 5-Phospho-alpha-D-ribose 1-diphosphate; D-Ribose; 3-Phospho-D-glycerate; D-Glucono-1,5-lactone; D-Ribulose 5-phosphate; 2-Dehydro-3-deoxy-D-gluconate; beta-D-Glucose; D-Xylulose 5-phosphate; D-Gluconic acid; D-Glycerate; D-Erythrose 4-phosphate; 6-Phospho-D-gluconate; D-Fructose 1,6-bisphosphate; D-Glyceraldehyde; alpha-D-Ribose 1-phosphate; 2-Phospho-D-glycerate; alpha-D-Glucose 6-phosphate; 2-Deoxy-D-ribose 1-phosphate; 2-Deoxy-D-ribose 5-phosphate; D-Ribose 1,5-bisphosphate; beta-D-Glucose 6-phosphate; D-Ribulose 1,5-bisphosphate; 6-Phospho-2-dehydro-D-gluconate; D-Glucono-1,5-lactone 6-phosphate; Deoxyribose; Sedoheptulose; 2-Amino-2-deoxy-D-gluconate; 2-Dehydro-3-deoxy-6-phospho-D-gluconate; Sedoheptulose 7-phosphate; D-arabino-Hex-3-ulose 6-phosphate; 2-Keto-D-gluconic acid; D-Glucosaminate-6-phosphate

This pathway is Pentose phosphate pathway - Pyrolobus fumarii.
KEGG pathway pfm00030
Class: Metabolism > Carbohydrate metabolism

The pentose phosphate pathway is a process of glucose turnover that produces NADPH as reducing equivalents and pentoses as essential parts of nucleotides. There are two different phases in the pathway. One is irreversible oxidative phase in which glucose-6P is converted to ribulose-5P by oxidative decarboxylation, and NADPH is generated. The other is reversible non-oxidative phase in which phosphorylated sugars are interconverted to generate xylulose-5P, ribulose-5P, and ribose-5P. Phosphoribosyl pyrophosphate (PRPP) formed from ribose-5P is an activated compound used in the biosynthesis of histidine and purine/pyrimidine nucleotides. This pathway map also shows the Entner-Doudoroff pathway where 6-P-gluconate is dehydrated and then cleaved into pyruvate and glyceraldehyde-3P.

Modules complete in this genome:
PRPP biosynthesis, ribose-5P => PRPP (M00005)
Pentose phosphate pathway, archaea, fructose-6P => ribose-5P (M00580)

Related pathways:
Glycolysis / Gluconeogenesis; Purine metabolism; Pyrimidine metabolism; Histidine metabolism; Glyoxylate and dicarboxylate metabolism; Vitamin B6 metabolism
